Dimethylallyl diphosphate biosynthesis in Lampropedia aestuarii

Class: Isoprenoid biosynthesis. Proteins placed by automatic annotation (unreviewed entries).

Sub-pathway: dimethylallyl diphosphate from (2E)-4-hydroxy-3-methylbutenyl diphosphate
Step 1 of 1: 4-hydroxy-3-methylbut-2-enyl diphosphate reductase (EC 1.17.7.4). Genes: ispH (E8K88_07865, A0A4S5BSI4)
  isopentenyl diphosphate + 2 oxidized [2Fe-2S]-[ferredoxin] + H2O = (2E)-4-hydroxy-3-methylbut-2-enyl diphosphate + 2 reduced [2Fe-2S]-[ferredoxin] + 2 H(+) [RHEA:24488]
  dimethylallyl diphosphate + 2 oxidized [2Fe-2S]-[ferredoxin] + H2O = (2E)-4-hydroxy-3-methylbut-2-enyl diphosphate + 2 reduced [2Fe-2S]-[ferredoxin] + 2 H(+) [RHEA:24825]
